Tartrate degradation in Dichotomicrobium thermohalophilum

Class: Carbohydrate acid metabolism. Proteins placed by automatic annotation (unreviewed entries).

Sub-pathway: 2-hydroxy-3-oxosuccinate from L-tartrate
Step 1 of 1: tartrate dehydrogenase (EC 1.1.1.93); tartrate decarboxylase (EC 4.1.1.73); D-malate dehydrogenase (decarboxylating) (EC 1.1.1.83). Genes: BXY53_1238 (A0A397Q511)
  tartrate + NAD(+) = 2-hydroxy-3-oxosuccinate + NADH + H(+) [RHEA:18853]
  (2R,3R)-tartrate + H(+) = (R)-glycerate + CO2 [RHEA:13317]
  (2R,3R)-tartrate + NAD(+) = 2-hydroxy-3-oxosuccinate + NADH + H(+) [RHEA:15209]
  (2R,3S)-tartrate + NAD(+) = 2-hydroxy-3-oxosuccinate + NADH + H(+) [RHEA:16457]
  (R)-malate + NAD(+) = pyruvate + CO2 + NADH [RHEA:18365]
